Ribosome 50S subunit in Crassaminicella indica 143-21

Genome GCF_019203185.1 (Clostridia); 33 of 33 orthologous groups present.

- RplA, Ribosomal protein L1 (COG0081): KVH43_RS06340 (WP_218283986.1, 232 aa)
- RplB, Ribosomal protein L2 (COG0090): KVH43_RS06410 (WP_218283999.1, 277 aa)
- RplC, Ribosomal protein L3 (COG0087): KVH43_RS06395 (WP_218283996.1, 209 aa)
- RplD, Ribosomal protein L4 (COG0088): KVH43_RS06400 (WP_218283997.1, 207 aa)
- RplE, Ribosomal protein L5 (COG0094): KVH43_RS06455 (WP_218284008.1, 179 aa)
- RplF, Ribosomal protein L6P/L9E (COG0097): KVH43_RS06470 (WP_218284010.1, 179 aa)
- RplI, Ribosomal protein L9 (COG0359): KVH43_RS04510 (WP_218283676.1, 148 aa)
- RplJ, Ribosomal protein L10 (COG0244): KVH43_RS06345 (WP_218283987.1, 165 aa)
- RplK, Ribosomal protein L11 (COG0080): KVH43_RS06335 (WP_218283985.1, 141 aa)
- RplL, Ribosomal protein L7/L12 (COG0222): KVH43_RS06350 (WP_218283988.1, 120 aa)
- RplM, Ribosomal protein L13 (COG0102): KVH43_RS06570 (WP_218281769.1, 142 aa)
- RplN, Ribosomal protein L14 (COG0093): KVH43_RS06445 (WP_218284006.1, 122 aa)
- RplO, Ribosomal protein L15 (COG0200): KVH43_RS06490 (WP_218284014.1, 146 aa)
- RplP, Ribosomal protein L16/L10AE (COG0197): KVH43_RS06430 (WP_218284003.1, 146 aa)
- RplQ, Ribosomal protein L17 (COG0203): KVH43_RS06545 (WP_218284024.1, 113 aa)
- RplR, Ribosomal protein L18 (COG0256): KVH43_RS06475 (WP_218284011.1, 120 aa)
- RplS, Ribosomal protein L19 (COG0335): KVH43_RS10410 (WP_218282468.1, 114 aa)
- RplT, Ribosomal protein L20 (COG0292): KVH43_RS00785 (WP_218283050.1, 119 aa)
- RplU, Ribosomal protein L21 (COG0261): KVH43_RS11135 (WP_218282598.1, 103 aa)
- RplV, Ribosomal protein L22 (COG0091): KVH43_RS06420 (WP_218284001.1, 111 aa)
- RplW, Ribosomal protein L23 (COG0089): KVH43_RS06405 (WP_218283998.1, 97 aa)
- RplX, Ribosomal protein L24 (COG0198): KVH43_RS06450 (WP_218284007.1, 103 aa)
- RplY, Ribosomal protein L25 (general stress protein Ctc) (COG1825): KVH43_RS03970 (WP_218283578.1, 206 aa), KVH43_RS05460 (WP_218283835.1, 203 aa)
- RpmA, Ribosomal protein L27 (COG0211): KVH43_RS11145 (WP_218282600.1, 99 aa)
- RpmB, Ribosomal protein L28 (COG0227): KVH43_RS10980 (WP_218282570.1, 63 aa)
- RpmC, Ribosomal protein L29 (COG0255): KVH43_RS06435 (WP_218284004.1, 66 aa)
- RpmD, Ribosomal protein L30/L7E (COG1841): KVH43_RS06485 (WP_218284013.1, 60 aa)
- RpmE, Ribosomal protein L31 (COG0254): KVH43_RS03160 (WP_218283429.1, 66 aa)
- RpmF, Ribosomal protein L32 (COG0333): KVH43_RS11040 (WP_218282581.1, 59 aa)
- RpmG, Ribosomal protein L33 (COG0267): KVH43_RS06320 (WP_218283982.1, 49 aa)
- RpmH, Ribosomal protein L34 (COG0230): KVH43_RS04720 (WP_218283715.1, 44 aa)
- RpmI, Ribosomal protein L35 (COG0291): KVH43_RS00790 (WP_218283051.1, 65 aa)
- RpmJ, Ribosomal protein L36 (COG0257): KVH43_RS06520 (WP_029267374.1, 37 aa)
